EMBL GEMs Leptospira alexanderi serovar Manhao 3 str L 60: Vitamins and Cofactor Biosynthesis
Organism: Leptospira alexanderi serovar Manhao 3 str L 60
9 reactions and 5 genes.
The model file names no subsystems; reactions are grouped by the subsystem or pathway that their identifiers have in BiGG, VMH, KEGG or MetaCyc, so a group may be only a fragment of its pathway.

- Chorismate + H+ + IMP + Phosphoenolpyruvate → CO2 + 2 Phosphate + Pyruvate + Futalosine in the cytosol. Futalosine synthase, no gene assigned.
- H2O + Futalosine → Hypoxanthine + De-hypoxanthine futalosine in the cytosol. Futalosine hydrolase (EC 3.2.2.26), no gene assigned.
- 2 S-Adenosyl-L-methionine + 2 Flavodoxin reduced + De-hypoxanthine futalosine → 2 5'-Deoxyadenosine + 2 Flavodoxin semi oxidized + 2 L-Methionine + Cyclic de-hypoxanthine futalosine in the cytosol. Dehypoxanthinylfutalosine cyclase, encoded by WP_020984037.1.
- Cyclic de-hypoxanthine futalosine → 1,4-Dihydroxy-2-naphthoate + D-Glyceraldehyde in the cytosol. 1,4-dihydroxy-6-naphthoate synthase, encoded by WP_010576395.1.
- 4-Amino-5-hydroxymethyl-2-methylpyrimidine + CTP → 4-Amino-2-methyl-5-phosphomethylpyrimidine + CDP + H+ in the cytosol. Hydroxymethylpyrimidine kinase (CTP), encoded by WP_020983014.1.
- 4-Amino-5-hydroxymethyl-2-methylpyrimidine + UTP → 4-Amino-2-methyl-5-phosphomethylpyrimidine + H+ + UDP in the cytosol. Hydroxymethylpyrimidine kinase (UTP), encoded by WP_020983014.1.
- 4-Amino-5-hydroxymethyl-2-methylpyrimidine + GTP → 4-Amino-2-methyl-5-phosphomethylpyrimidine + GDP + H+ in the cytosol. Hydroxymethylpyrimidine kinase (GTP), encoded by WP_020983014.1.
- D-4'-Phosphopantothenate + CTP + L-Cysteine → N-((R)-4-Phosphopantothenoyl)-L-cysteine + CDP + H+ + Phosphate in the cytosol. Phosphopantothenate-cysteine ligase (EC 6.3.2.5), encoded by WP_020983278.1.
- 3 Flavin adenine dinucleotide oxidized + Protoporphyrinogen IX → 3 Flavin adenine dinucleotide reduced + Protoporphyrin in the cytosol. Protoporphyrinogen oxidase (anaerobic, FAD), encoded by WP_010576383.1.

Genes: WP_010576395.1, WP_020984037.1, WP_020983014.1, WP_020983278.1, WP_010576383.1